Organism: Oceanobacillus limi. Proteins placed by automatic annotation (unreviewed entries).

Sub-pathway: betaine aldehyde from choline (cytochrome c reductase route)
Step 1 of 1: choline dehydrogenase (EC 1.1.99.1). Genes: SAMN05216389_110133 (A0A1I0E6Y6)
  choline + A = betaine aldehyde + AH2 [RHEA:17433]

Pathway: betaine biosynthesis via choline pathway (amine and polyamine biosynthesis) in Oceanobacillus limi.
